# Fructose and mannose metabolism - Microbacterium jiangjiandongii
KEGG pathway mji00051
Organism: Microbacterium jiangjiandongii (Prokaryotes > Bacteria > Actinomycetota > Microbacterium)
Derived from the reference map by orthology, which does not show that the pathway is active here.
Only part of this genome's gene assignments is listed here.
Class: Metabolism > Carbohydrate metabolism

Reactions
D-Fructose 6-phosphate <=> D-Mannose 6-phosphate. D-Mannose 6-phosphate <=> D-Fructose 6-phosphate (R00772, EC 5.3.1.8). Catalysed by mannose-6-phosphate isomerase: manA (QNO14_03365).
D-Fructose 6-phosphate => D-Fructose 1,6-bisphosphate. ATP + D-Fructose 6-phosphate <=> ADP + D-Fructose 1,6-bisphosphate (R00756, EC 2.7.1.11). Catalysed by ATP-dependent phosphofructokinase / diphosphate-dependent phosphofructokinase: QNO14_04230.
D-Fructose 1,6-bisphosphate => D-Fructose 6-phosphate. D-Fructose 1,6-bisphosphate + H2O <=> D-Fructose 6-phosphate + Orthophosphate (R00762, EC 3.1.3.11). Catalysed by fructose-1,6-bisphosphatase II: glpX (QNO14_09075).
D-Fructose 6-phosphate <=> D-Fructose 1,6-bisphosphate. Diphosphate + D-Fructose 6-phosphate <=> Orthophosphate + D-Fructose 1,6-bisphosphate (R00764, EC 2.7.1.90). Catalysed by ATP-dependent phosphofructokinase / diphosphate-dependent phosphofructokinase: QNO14_04230.
D-Fructose 1,6-bisphosphate <=> D-Glyceraldehyde 3-phosphate. D-Fructose 1,6-bisphosphate <=> Glycerone phosphate + D-Glyceraldehyde 3-phosphate (R01068, EC 4.1.2.13). Catalysed by fructose-bisphosphate aldolase, class II: fbaA (QNO14_09080).
D-Fructose 1-phosphate <=> Glycerone phosphate + D-Glyceraldehyde (R02568, EC 4.1.2.13). Catalysed by fructose-bisphosphate aldolase, class II: fbaA.
D-Fructose 1-phosphate => D-Fructose 1,6-bisphosphate. ATP + D-Fructose 1-phosphate <=> ADP + D-Fructose 1,6-bisphosphate (R13203, EC 2.7.1.56). Catalysed by 1-phosphofructokinase: QNO14_08010.
L-Rhamnose <=> L-Rhamnulose (R02437, EC 5.3.1.14). Catalysed by L-rhamnose isomerase / sugar isomerase: rhaI (QNO14_13255).
alpha-D-Glucose <=> D-Fructose (R00878, EC 5.3.1.5). Catalysed by xylose isomerase: xylA (QNO14_01510).
D-Sorbitol => alpha-D-Glucose. D-Sorbitol + Oxygen <=> alpha-D-Glucose + Hydrogen peroxide (R11620, EC 1.1.3.41). Catalysed by alditol oxidase: QNO14_13230.

Modules complete in this genome
GDP-Man biosynthesis, Fru-6P => GDP-Man (M01000)
